EMBL GEMs Clostridium arbusti SL206: Nitrogen metabolism
Organism: Clostridium arbusti SL206
9 reactions and 6 genes.
The model file names no subsystems; reactions are grouped by the subsystem or pathway that their identifiers have in BiGG, VMH, KEGG or MetaCyc, so a group may be only a fragment of its pathway.

1. Agmatine deaminase, EC 3.5.3.12
   Agmatine + H2O -> H+ + Ammonium + N-Carbamoylputrescine  (cytosol)

2. N-carbamoylputrescine amidohydrolase
   2 H+ + 2 H2O + N-Carbamoylputrescine -> Bicarbonate + Ammonium + Putrescine  (cytosol)
   Genes: WP_010233461.1

3. Allantoinase, EC 3.5.2.5
   Allantoin + H2O -> Allantoate + H+  (cytosol)
   Genes: WP_010234303.1 or WP_010239110.1

4. Nitrate reductase (Menaquinol-8) (periplasm), EC 1.7.99.4
   Menaquinol 8 [cytosol] + Nitrate [periplasm] -> Menaquinone 8 [cytosol] + H2O [periplasm] + Nitrite [periplasm]

5. Nitrite Reductase (Ubiquinole-8, periplasm)
   3 Ubiquinol-8 [cytosol] + 2 H+ [periplasm] + Nitrite [periplasm] -> 3 Ubiquinone-8 [cytosol] + 2 H2O [periplasm] + Ammonium [periplasm]

6. Nitrite Reductase (Menaquinole-8, periplasm)
   3 Menaquinol 8 [cytosol] + 2 H+ [periplasm] + Nitrite [periplasm] -> 3 Menaquinone 8 [cytosol] + 2 H2O [periplasm] + Ammonium [periplasm]

7. Nitric oxide reductase (rubredoxin)
   2 H+ + 2 Nitric oxide + 2 Rubredoxin reduced -> H2O + Nitrous oxide + 2 Rubredoxin oxidized  (cytosol)
   Genes: WP_010232825.1 and WP_010237410.1

8. Nitrous oxide reductase (nadh), EC 1.7.99.6
   H+ + Nitrous oxide + NADH -> H2O + NAD+ + Nitrogen  (cytosol)
   Genes: WP_010233536.1

9. Ureidoglycolate hydrolase, EC 3.5.3.19
   2 H+ + H2O + (-)-Ureidoglycolate -> CO2 + Glyoxylate + 2 Ammonium  (cytosol)

Genes: WP_010234303.1, WP_010239110.1, WP_010233461.1, WP_010233536.1, WP_010232825.1, WP_010237410.1